A KEGG organism pathway
Organism: Streptomyces akebiae (Prokaryotes > Bacteria > Actinomycetota > Streptomyces)
The steps and any description are KEGG's general ones. This genome's genes are matched to them by orthology.

## Reactions
- Benzyl alcohol => Benzaldehyde. Benzyl alcohol + NAD+ <=> Benzaldehyde + NADH + H+ (R01763, EC 1.1.1.90). Catalysed by aryl-alcohol dehydrogenase: K1J60_02655, K1J60_03700, K1J60_03750, K1J60_04625.
- 4-Methylcatechol => 3-Methyl-cis,cis-hexadienedioate. 4-Methylcatechol + Oxygen <=> 3-Methyl-cis,cis-hexadienedioate (R05299, EC 1.13.11.1). Catalysed by catechol 1,2-dioxygenase: K1J60_25420.
- 2-Chloro-5-methylmaleylacetate => 5-Methylmaleylacetate. 2-Chloro-5-methylmaleylacetate + NADH + H+ <=> 5-Methylmaleylacetate + NAD+ + Hydrochloric acid (R09223, EC 1.3.1.32). Catalysed by maleylacetate reductase: K1J60_04450, K1J60_04880.
- 5-Methylmaleylacetate => 2-Methyl-3-oxoadipate. 5-Methylmaleylacetate + NADH + H+ <=> 2-Methyl-3-oxoadipate + NAD+ (R09224, EC 1.3.1.32). Catalysed by maleylacetate reductase: K1J60_04450, K1J60_04880.

The pathway described above: Toluene degradation - Streptomyces akebiae
KEGG pathway sakb00623
Class: Metabolism > Xenobiotics biodegradation and metabolism
